Organism: Marinobacter litoralis. Proteins placed by automatic annotation (unreviewed entries).

Sub-pathway: dinitrogen from nitrate
Step 4 of 4: nitrous-oxide reductase (EC 1.7.2.4). Genes: nosZ (DOQ08_01629, A0A3M2RGN6)
  N2 + 2 Fe(III)-[cytochrome c] + H2O = nitrous oxide + 2 Fe(II)-[cytochrome c] + 2 H(+) [RHEA:43108]

Pathway: nitrate reduction (denitrification) (nitrogen metabolism) in Marinobacter litoralis.
